Phytohormone action > signalling peptides > NCRP (non-cysteine-rich-peptide) category > CLE-TDIF-peptide activity > TDIF-peptide receptor (PXY)
Carica papaya, MapMan bin assignment (PLAZA 5.0)

Identifier: 11.10.1.9.2
Parent bin: Phytohormone action > signalling peptides > NCRP (non-cysteine-rich-peptide) category > CLE-TDIF-peptide activity

Genes assigned to this bin (1):
- Cpa.g.sc13.290
